Pathway: Sulfur relay system - Thermoclostridium stercorarium subsp. stercorarium DSM 8532
KEGG pathway css04122
Organism: Thermoclostridium stercorarium subsp. stercorarium DSM 8532 (Prokaryotes > Bacteria > Clostridia > Thermoclostridium)
Genes are placed on KEGG's reference pathway by orthology. The organism may not use every step.
Class: Genetic Information Processing > Folding, sorting and degradation

Interactions and regulation (reference wiring, genes placed by orthology)
  Key: -> activation, -| inhibition, => induced expression, =| repressed expression, --- binding, -+- dissociation, ..> indirect effect, -/- lost interaction, ... state change.
  iscS1/iscS2 -> thiI

Genes
  iscS1 (Cst_c09150): cysteine desulfurase IscS [K04487; EC 2.8.1.7]
  iscS2 (Cst_c13400): cysteine desulfurase IscS [K04487; EC 2.8.1.7]
  mnmA (Cst_c09180): tRNA-specific 2-thiouridylase MnmA [K00566; EC 2.8.1.13]
  thiI (Cst_c13390): tRNA sulfurtransferase ThiI [K03151; EC 2.8.1.4]
